Carbohydrates and related molecules in Pseudorhodobacter wandonensis KCTC 23672
Subsystem of EMBL GEMs Pseudorhodobacter wandonensis KCTC 23672, a genome-scale metabolic model of Pseudorhodobacter wandonensis KCTC 23672. It holds 10 reactions and 6 genes.
The model file names no subsystems; reactions are grouped by the subsystem or pathway that their identifiers have in BiGG, VMH, KEGG or MetaCyc, so a group may be only a fragment of its pathway.

1. Aldehyde dehydrogenase  propanal  NAD (ALDD3)
   H2O + NAD+ + Propanal → 2 H+ + NADH + Propionate (n-C3:0)  (cytosol)
   Genes: WP_050521708.1

2. Aldehyde dehydrogenase  aminoacetaldehyde  NAD (ALDD31_1)
   H2O + NAD+ + Aminoacetaldehyde → Glycine + H+ + NADH  (cytosol)
   Genes: WP_050521708.1

3. Aldehyde dehydrogenase  hexanal  NAD (ALDD6), EC 1.2.1.3, 1.2.1.36, 1.2.1.48
   H2O + NAD+ + Hexanal → 2 H+ + Hexanoate (n-C6:0) + NADH  (cytosol)
   Genes: WP_050521708.1

4. FORAMD, EC 3.5.1.49
   H2O + Formamide → Formate + Ammonium  (cytosol)
   Genes: WP_050522029.1 or WP_082224069.1

5. Galactarate dehydratase (GALCTD_1), EC 4.2.1.42
   D Galactarate → H2O + 5 Dehydro 4 deoxy D glucarate  (cytosol)
   Genes: WP_050522170.1

6. 5 dehydro 4 deoxyglucarate aldolase (GLCRAL_1), EC 4.1.2.20
   5 Dehydro 4 deoxy D glucarate → Pyruvate + 2 Hydroxy 3 oxopropanoate  (cytosol)

7. 2 hydroxy 3 oxopropionate reductase  NAD (HOXPRx), EC 1.1.1, 1.1.1.60
   (R)-Glycerate + NAD+ ⇌ H+ + NADH + 2 Hydroxy 3 oxopropanoate  (cytosol)
   Genes: WP_050522731.1

8. Inositol catabolic reactions  lumped (INSCR)
   ATP + 2-Inosose → ADP + Dihydroxyacetone phosphate + 2 H+ + Malonate semialdehyde  (cytosol)

9. Methyl cis aconitase (MCA)
   2-Methylcitrate ⇌ Methylisocitrate  (cytosol)

10. Maltodextrin glucosidase  dextrin (MLTG6)
   2 H2O + Dextrin → 2 D-Glucose  (cytosol)
   Genes: WP_050523877.1